Gluconeogenesis in Ureibacillus acetophenoni

Class: Carbohydrate biosynthesis. Proteins placed by automatic annotation (unreviewed entries).

Member: glucose-6-phosphate isomerase (EC 5.3.1.9). Genes: pgi (SAMN05877842_101196, A0A285U3A9)
  alpha-D-glucose 6-phosphate = beta-D-fructose 6-phosphate [RHEA:11816]
Member: triose-phosphate isomerase (EC 5.3.1.1). Genes: tpiA (SAMN05877842_107114, A0A285UEI4)
  D-glyceraldehyde 3-phosphate = dihydroxyacetone phosphate [RHEA:18585]
Member: phosphoenolpyruvate carboxykinase (ATP) (EC 4.1.1.49). Genes: pckA (SAMN05877842_102580, A0A285U3Y0)
  oxaloacetate + ATP = phosphoenolpyruvate + ADP + CO2 [RHEA:18617]
Member: L-serine ammonia-lyase (EC 4.3.1.17). Genes: SAMN05877842_101432 (A0A285U159)
  L-serine = pyruvate + NH4(+) [RHEA:19169]
